MapMan bin: Lipid metabolism > fatty acid biosynthesis > acetyl-CoA generation > plastidial pyruvate dehydrogenase complex > dihydrolipoamide acetyltransferase component E2
Species: Magnolia biondii
Database: MapMan bin assignment (PLAZA 5.0)
Identifier: 5.1.2.2.2
Parent bin: Lipid metabolism > fatty acid biosynthesis > acetyl-CoA generation > plastidial pyruvate dehydrogenase complex

Genes assigned to this bin (2):
- MBI15_g36153_MAGBIO
- MBI17_g15290_MAGBIO
